Organism: Eucalyptus grandis
Source: MapMan bin assignment (PLAZA 5.0)

Genes assigned to this bin (1):
- LOC104421617 (thioredoxin X, chloroplastic)

MapMan bin: Redox homeostasis > thiol-based redox regulation > thioredoxin activities > X-type thioredoxin
Identifier: 10.4.3.4
Parent bin: Redox homeostasis > thiol-based redox regulation > thioredoxin activities
